A KEGG organism pathway
Organism: Weissella hellenica (Prokaryotes > Bacteria > Bacilli > Weissella)
Projected from a reference pathway through KEGG orthologs, so not all of it need apply to this organism.

Genes
* secY (EFA59_07825): preprotein translocase subunit SecY [K03076]
* secE (EFA59_07660): preprotein translocase subunit SecE [K03073]
* secG (EFA59_02280): preprotein translocase subunit SecG [K03075]
* yajC (EFA59_05590): preprotein translocase subunit YajC [K03210]
* yidC (EFA59_04600): membrane protein insertase YidC [K03217]
* yidC (EFA59_09320): membrane protein insertase YidC [K03217]
* secA (EFA59_07225): preprotein translocase subunit SecA [K03070; EC 7.4.2.8]
* EFA59_06185: signal recognition particle protein [K03106; EC 3.6.5.4]
* ffs (EFA59_08005): signal recognition particle sRNA small type [K01983]
* ftsY (EFA59_06195): signal recognition particle-docking protein FtsY [K03110]
* lepB (EFA59_09315): signal peptidase I [K03100; EC 3.4.21.89]

This pathway is Protein export - Weissella hellenica.
KEGG pathway whe03060
Class: Genetic Information Processing > Folding, sorting and degradation

The protein export is the active transport of proteins from the cytoplasm to the exterior of the cell, or to the periplasmic compartment in Gram-negative bacteria. The sec dependent pathway is the general protein export system that transports newly synthesized proteins into or across the cell membrane. The translocation channel is formed from a conserved trimeric membrane protein complex, called the Sec61/SecY complex. The twin-arginine translocation (Tat) pathway is another protein transport system that transports folded proteins in bacteria, archaea, and chloroplasts. Many Tat systems comprise three functionally different membrane proteins, TatA, TatB, and TatC, but TatA and TatE seem to have overlapping functions, with TatA having by far the more important role.
